Tricarboxylic acid cycle in Panicum miliaceum

Class: Carbohydrate metabolism. Proteins placed by automatic annotation (unreviewed entries).

Sub-pathway: succinate from succinyl-CoA (ligase route)
Step 1 of 1: succinate--CoA ligase (ADP-forming) (EC 6.2.1.5). Genes: C2845_PM12G20750 (A0A3L6QE65), C2845_PM12G11490 (A0A3L6QHM5), C2845_PM04G30490 (A0A3L6QUA5)
  succinate + ATP + CoA = succinyl-CoA + ADP + phosphate [RHEA:17661]

Sub-pathway: fumarate from succinate (eukaryal route)
Step 1 of 1: succinate dehydrogenase (EC 1.3.5.1). Genes: C2845_PM14G01440 (A0A3L6PKD4), C2845_PM14G00770 (A0A3L6PPE5), C2845_PM04G14190 (A0A3L6QW22), C2845_PM13G01630 (A0A3L6RK67), C2845_PM13G00890 (A0A3L6RM44), C2845_PM02G46270 (A0A3L6SDF1)
  a quinone + succinate = fumarate + a quinol [RHEA:40523]
